Protein biosynthesis > ribosome biogenesis > rRNA biosynthesis > post-transcriptional rRNA modification > methylation > rRNA guanosine methyltransferase (RID2/Bud23/WBSCR22)
Zostera marina, MapMan bin assignment (PLAZA 5.0)

Identifier: 17.1.1.2.1.4
Parent bin: Protein biosynthesis > ribosome biogenesis > rRNA biosynthesis > post-transcriptional rRNA modification > methylation

Genes assigned to this bin (2):
- Zosma05g14140
- Zosma03g03440
